EMBL GEMs Celeribacter halophilus CGMCC 1 8891: genome-scale metabolic model of Celeribacter halophilus CGMCC 1 8891
Built automatically with CarveMe from the RefSeq genome (Machado et al. 2018, PMID 30192979).

The model has 1650 reactions, 1181 metabolites and 870 genes. Metabolites by compartment: cytosol 830, periplasm 196, extracellular space 155.
The model file names no subsystems; reactions are grouped by the subsystem or pathway that their identifiers have in BiGG, VMH, KEGG or MetaCyc, so a group may be only a fragment of its pathway.

Subsystems (reactions, genes):
- Exchange and demand reactions: 155, 0
- Cofactor and Prosthetic Group Biosynthesis: 127, 103
- Transport, Inner Membrane: 125, 99
- Nucleotide Salvage Pathway: 106, 65
- Glycerophospholipid metabolism: 106, 12
- Alternate Carbon Metabolism: 104, 96
- Cell Envelope Biosynthesis: 96, 37
- Transport, Outer Membrane Porin: 75, 4
- Transport: 63, 83
- Membrane Lipid Metabolism: 55, 30
- Inorganic Ion Transport and Metabolism: 46, 35
- Arginine and proline metabolism: 32, 29
- Oxidative Phosphorylation: 27, 28
- Transport, Outer Membrane: 25, 7
- PHAs Metabolism: 24, 2
- Transport, extracellular: 23, 16
- Purine and Pyrimidine Biosynthesis: 20, 23
- Tyrosine, Tryptophan, and Phenylalanine Metabolism: 20, 27
- Glycolysis / Gluconeogenesis: 20, 24
- Murein Recycling: 18, 19
- Histidine metabolism: 17, 18
- Lysine metabolism: 16, 8
- Valine, leucine, and isoleucine metabolism: 15, 14
- Reactions with no subsystem: 15, 14
- Methionine Metabolism: 14, 11
- Pentose phosphate pathway: 13, 13
- Threonine and Lysine Metabolism: 12, 15
- Folate Metabolism: 12, 12
- Pyruvate metabolism: 11, 11
- Lipopolysaccharide Biosynthesis / Recycling: 11, 10
- Murein Biosynthesis: 11, 10
- Carbohydrates and related molecules: 10, 6
- Citric Acid Cycle: 9, 13
- Amino acids and related molecules: 9, 7
- Cysteine Metabolism: 9, 18
- 4 hydroxyphenylacetate catabolism: 8, 5
- Nucleotides and nucleic acids: 6, 5
- Alanine and Aspartate Metabolism: 6, 13
- Glycine and Serine Metabolism: 6, 7
- Aromatic Compounds Degradation, B Ketoadipate pathway: 5, 6
- Nitrogen metabolism: 5, 6
- Methylglyoxal Metabolism: 5, 5
- Polyprenyl Metabolism: 5, 2
- Anaplerotic Reactions: 5, 7
- NAD Metabolism: 5, 3
- Lipids: 4, 3
- Nucleotides: 4, 3
- Sulfur metabolism: 4, 4
- Butanoate metabolism: 4, 3
- Amino Acid Metabolism: 4, 4
- Valine, leucine and isoleucine degradation: 4, 1
- Fatty acid activation: 4, 3
- Central Metabolism: 4, 7
- Galactose metabolism: 4, 2
- Fatty Acid Degradation: 3, 4
- Vitamins and Cofactor Biosynthesis: 3, 3
- Lysine biosynthesis: 3, 2
- TCA cycle: 3, 4
- Glycerolipid metabolism: 3, 4
- Energy Metabolism: 3, 4
- Folate biosynthesis: 3, 1
- Pyrimidine catabolism: 3, 2
- Phosphate and sulfur: 3, 1
- Glutamate metabolism: 3, 8
- Glyoxylate and dicarboxylate metabolism: 3, 6
- Glycine, serine, alanine, and threonine metabolism: 3, 3
- Fatty acid synthesis: 3, 2
- Aromatic Acid Breakdown: 2, 3
- Propanoate metabolism: 2, 2
- Nucleotide Metabolism: 2, 2
- Glycine, serine and threonine metabolism: 2, 3
- Alternate Carbon and Nitrogen source, Amines and Polyamines Metabolism: 2, 3
- Aromatic Compound degradation: 2, 1
- Aromatic Compounds Degradation, Toluene Pathway: 2, 1
- Other Amino Acid Metabolism: 2, 3
- Transport, ABC system: 2, 9
- Riboflavin metabolism: 2, 3
- Fructose and mannose metabolism: 2, 2
- Putative Transporters: 2, 1
- Glyoxylate Metabolism: 2, 1
- Tyrosine metabolism: 2, 2
- Biomass and maintenance functions: 2, 3
- Respiration: 2, 1
- Pentose and glucuronate interconversions: 2, 1
- Benzoate degradation: 1, 2
- Urea cycle and metabolism of amino groups: 1, 1
- Vitamins & Cofactor Biosynthesis: 1, 1
- Purine metabolism (De novo): 1, 2
- IMP Biosynthesis: 1, 2
- Stickland Reaction: 1, 1
- Redox Metabolism: 1, 1
- Methane metabolism: 1, 2
- Membrane bioenergetics: 1, 0
- Photosynthesis: 1, 0
- Glycolysis: 1, 2
- One carbon pool by folate: 1, 1
- Calvin cycle/Pentose phosphate pathway: 1, 1
- Purine metabolism: 1, 1
- Terpenoid backbone biosynthesis: 1, 1
- Fatty acid elongation: 1, 2
- Starch and sucrose metabolism: 1, 1
- Inositol phosphate metabolism: 1, 0
- 1 2 Propanediol Catabolism: 1, 1
- Inositol Metabolism: 1, 1
- Other: 1, 0
- Vitamin B6 metabolism: 1, 1
- Pyridoxine Metabolism: 1, 1
- PEP-dependent transporter: 1, 0
- Cofactor Metabolism: 1, 0
- Glycogen and sucrose metabolism: 1, 1
- Alanine, aspartate and glutamate metabolism: 1, 1
- Oxidoreduction of electron transfer metabolites: 1, 1
- SUCC transport: 1, 1
- Cofactor and Prosthetic Group Metabolism: 1, 3
- ATP-driven transport: 1, 5
- Thiamine metabolism: 1, 1
- Tryptophan metabolism: 1, 4
- UREA CYCLE: 1, 7

Biomass reaction Biomass reaction: 0.000215957 10-Formyltetrahydrofolate + 0.497466 L-Alanine + 0.000215957 S-Adenosyl-L-methionine + 0.286451 L-Arginine + 0.233442 L-Asparagine + 0.233442 L-Aspartate + 52.4155 ATP + 0.00504062 Calcium + 0.00504062 Chloride + 0.000557809 Coenzyme A + 9.68419e-05 Co2+ + 0.129292 CTP + 0.000686609 Cu2+ + 0.0886878 L-Cysteine + 0.0253397 DATP + 0.0261638 DCTP + 0.0261638 DGTP + 0.0253397 DTTP + 0.000215957 Flavin adenine dinucleotide oxidized + 0.00650293 Fe2+ + 0.00756142 Fe3+ + 0.254849 L-Glutamine + 0.254849 L-Glutamate + 0.59329 Glycine + 0.208303 GTP + 47.0666 H2O + 0.0917461 L-Histidine + 0.281354 L-Isoleucine + 0.189029 Potassium + 0.436303 L-Leucine + 0.332324 L-Lysine + 0.148832 L-Methionine + 0.00840103 Magnesium + 0.000215957 5,10-Methylenetetrahydrofolate + 0.000669178 Mn2+ + 9.68419e-05 Menaquinol 8 + 0.00177318 Nicotinamide adenine dinucleotide + 0.000432883 Nicotinamide adenine dinucleotide phosphate + 0.179414 L-Phenylalanine + 0.214074 L-Proline + 0.000215957 Pyridoxal 5'-phosphate + 0.000215957 Riboflavin + 0.208977 L-Serine + 0.004201 Sulfate + 0.000215957 5,6,7,8-Tetrahydrofolate + 0.000215957 Thiamine diphosphate + 0.245675 L-Threonine + 0.0550478 L-Tryptophan + 0.133541 L-Tyrosine + 0.0968419 Undecaprenyl-diphospho-N-acetylmuramoyl-(N-acetylglucosamine)-L-ala-D-glu-meso-2,6-diaminopimeloyl-D-ala-D-ala + 0.139553 UTP + 0.409798 L-Valine + 0.000330231 Zinc => 52.2462 ADP + 52.2462 H+ + 52.242 Phosphate + 0.749462 Diphosphate